Organism: Chryseobacterium salivictor. Proteins placed by automatic annotation (unreviewed entries).

Other members. Genes: rocD (NBC122_01348, A0A4P6ZF87)

Pathway: L-proline biosynthesis (amino-acid biosynthesis) in Chryseobacterium salivictor.
